Organism: Quercus lobata
Source: MapMan bin assignment (PLAZA 5.0)

Genes assigned to this bin (1):
- QL08p019759

MapMan bin: Protein biosynthesis > ribosome biogenesis > rRNA biosynthesis > ITS1 rRNA removal > assembly factor (BRX1)
Identifier: 17.1.1.8.1
Parent bin: Protein biosynthesis > ribosome biogenesis > rRNA biosynthesis > ITS1 rRNA removal
